signalling > in sugar and nutrient physiology;protein > postranslational modification > kinase;protein > postranslational modification
Chlamydomonas reinhardtii, MapMan bin assignment (MapMan 3, JGI v5.5)

Parent bin: signalling > in sugar and nutrient physiology;protein > postranslational modification > kinase;protein

Genes assigned to this bin (7):
CHLRE_02g076000v5, CHLRE_04g211600v5, CHLRE_06g251050v5, CHLRE_10g457500v5, CHLRE_12g485600v5, CHLRE_13g570250v5, CHLRE_17g707800v5
